L-proline biosynthesis in Acidipila rosea

Class: Amino-acid biosynthesis. Proteins placed by automatic annotation (unreviewed entries).

Sub-pathway: L-proline from L-glutamate 5-semialdehyde
Step 1 of 1: pyrroline-5-carboxylate reductase (EC 1.5.1.2). Genes: proC (C7378_1153, A0A4R1L8M9)
  L-proline + NADP(+) = (S)-1-pyrroline-5-carboxylate + NADPH + 2 H(+) [RHEA:14109]
  L-proline + NAD(+) = (S)-1-pyrroline-5-carboxylate + NADH + 2 H(+) [RHEA:14105]
